Organism: Neomonachus schauinslandi. Proteins placed by automatic annotation (unreviewed entries).

Sub-pathway: D-fructose 6-phosphate from N-acetylneuraminate
Step 4 of 5: N-acetylglucosamine-6-phosphate deacetylase (EC 3.5.1.25). Genes: AMDHD2 (A0A2Y9HQA4)
  N-acetyl-D-glucosamine 6-phosphate + H2O = D-glucosamine 6-phosphate + acetate [RHEA:22936]

Not placed at a step:
Member: N-acylglucosamine 2-epimerase (EC 5.1.3.8). Genes: LOC110577715 (A0A8M1M241)
  an N-acyl-D-glucosamine = an N-acyl-D-mannosamine [RHEA:19033]

Pathway: N-acetylneuraminate degradation (amino-sugar metabolism) in Neomonachus schauinslandi.
